A KEGG organism pathway
Organism: Carnobacterium antarcticum (Prokaryotes > Bacteria > Bacilli > Carnobacterium)
Genes are placed on KEGG's reference pathway by orthology. The organism may not use every step.

Reactions
3-Oxohexanoyl-CoA <=> Butanoyl-CoA + Acetyl-CoA. Acetyl-CoA + Butanoyl-CoA <=> CoA + 3-Oxohexanoyl-CoA (R01177, EC 2.3.1.9). Catalysed by acetyl-CoA C-acetyltransferase: NY10_1375, NY10_1486.
Acetoacetyl-CoA <=> Acetyl-CoA. 2 Acetyl-CoA <=> CoA + Acetoacetyl-CoA (R00238, EC 2.3.1.9). Catalysed by acetyl-CoA C-acetyltransferase: NY10_1375, NY10_1486.
Glutaryl-CoA => Crotonoyl-CoA. Glutaryl-CoA + FAD <=> FADH2 + Crotonoyl-CoA + CO2 (R02487, EC 1.3.8.6). Catalysed by glutaryl-CoA dehydrogenase: NY10_1488.
Primary alcohol <=> Aldehyde. Primary alcohol + NAD+ <=> Aldehyde + NADH + H+ (R00623, EC 1.1.1.1). Catalysed by S-(hydroxymethyl)glutathione dehydrogenase / alcohol dehydrogenase: NY10_1567; acetaldehyde dehydrogenase / alcohol dehydrogenase: NY10_2402.

The pathway described above: Fatty acid degradation - Carnobacterium antarcticum
KEGG pathway carc00071
Class: Metabolism > Lipid metabolism
